# Propanoate metabolism - Ignicoccus pacificus
KEGG pathway ipc00640
Organism: Ignicoccus pacificus (Prokaryotes > Archaea > Thermoproteota > Ignicoccus)
The steps and any description are KEGG's general ones. This genome's genes are matched to them by orthology.
Class: Metabolism > Carbohydrate metabolism

[Reactions]
- Propanoyl-CoA <=> Propionyladenylate. Propionyladenylate + CoA <=> AMP + Propanoyl-CoA (R00926, EC 6.2.1.1). Catalysed by acetyl-CoA synthetase: IPA_05465.
- Propionyladenylate <=> Propanoate. ATP + Propanoate <=> Diphosphate + Propionyladenylate (R01354, EC 6.2.1.1). Catalysed by acetyl-CoA synthetase: IPA_05465.
- Propanoate <=> Propanoyl-CoA. ATP + Propanoate + CoA <=> ADP + Orthophosphate + Propanoyl-CoA (R00920, EC 6.2.1.13). Catalysed by acetate---CoA ligase (ADP-forming) subunit alpha: IPA_08920.
- Propanoyl-CoA => 2-Oxobutanoate. 2 Oxidized ferredoxin + 2-Oxobutanoate + CoA <=> 2 Reduced ferredoxin + Propanoyl-CoA + CO2 + 2 H+ (R01199, EC 1.2.7.1). Catalysed by pyruvate ferredoxin oxidoreductase alpha subunit: IPA_03985; pyruvate ferredoxin oxidoreductase beta subunit: IPA_03990; pyruvate ferredoxin oxidoreductase delta subunit: IPA_03980; 2-oxoisovalerate/pyruvate ferredoxin oxidoreductase gamma subunit: IPA_03975.
- Succinate <=> Succinyl-CoA. ATP + Succinate + CoA <=> ADP + Orthophosphate + Succinyl-CoA (R00405, EC 6.2.1.5). Catalysed by succinyl-CoA synthetase alpha subunit: IPA_05345; succinyl-CoA synthetase beta subunit: IPA_05340.
